Glycolysis in Mycolicibacterium anyangense

Class: Carbohydrate degradation. Proteins placed by automatic annotation (unreviewed entries).

Sub-pathway: D-glyceraldehyde 3-phosphate and glycerone phosphate from D-glucose
Step 2 of 4: glucose-6-phosphate isomerase (EC 5.3.1.9). Genes: pgi (MANY_29370, A0A6N4W6J1)
  alpha-D-glucose 6-phosphate = beta-D-fructose 6-phosphate [RHEA:11816]
Step 3 of 4: 6-phosphofructokinase (EC 2.7.1.11); tagatose-6-phosphate kinase (EC 2.7.1.144). Genes: pfkA (MANY_03560, A0A6N4W202)
  beta-D-fructose 6-phosphate + ATP = beta-D-fructose 1,6-bisphosphate + ADP + H(+) [RHEA:16109]
  D-tagatofuranose 6-phosphate + ATP = D-tagatofuranose 1,6-bisphosphate + ADP + H(+) [RHEA:12420]
Step 4 of 4: fructose-bisphosphate aldolase (EC 4.1.2.13). Genes: fbaA (MANY_45720, A0A6N4WEJ4)
  beta-D-fructose 1,6-bisphosphate = D-glyceraldehyde 3-phosphate + dihydroxyacetone phosphate [RHEA:14729]

Sub-pathway: D-glyceraldehyde 3-phosphate from glycerone phosphate
Step 1 of 1: triose-phosphate isomerase (EC 5.3.1.1). Genes: tpiA (MANY_10480, A0A6N4W8V9)
  D-glyceraldehyde 3-phosphate = dihydroxyacetone phosphate [RHEA:18585]

Sub-pathway: pyruvate from D-glyceraldehyde 3-phosphate
Step 2 of 5: phosphoglycerate kinase (EC 2.7.2.3). Genes: pgk (MANY_10470, A0A6N4W1G2)
  (2R)-3-phosphoglycerate + ATP = (2R)-3-phospho-glyceroyl phosphate + ADP [RHEA:14801]
Step 3 of 5: phosphoglycerate mutase (2,3-diphosphoglycerate-dependent) (EC 5.4.2.11); phosphoglycerate mutase (2,3-diphosphoglycerate-independent) (EC 5.4.2.12). Genes: gpmA (MANY_47140, A0A6N4WGR5)
  (2R)-2-phosphoglycerate = (2R)-3-phosphoglycerate [RHEA:15901]
Step 4 of 5: phosphopyruvate hydratase (EC 4.2.1.11). Genes: eno (MANY_28270, A0A6N4W680)
  (2R)-2-phosphoglycerate = phosphoenolpyruvate + H2O [RHEA:10164]
Step 5 of 5: pyruvate kinase (EC 2.7.1.40). Genes: pyk (MANY_11920, A0A6N4W590)
  pyruvate + ATP = phosphoenolpyruvate + ADP + H(+) [RHEA:18157]

Not placed at a step:
Other members. Genes: MANY_17770 (A0A6N4W3D7), MANY_51120 (A0A6N4WG22)
